Teichoic acid biosynthesis - Thermococcus peptonophilus
KEGG pathway tpep00552
Organism: Thermococcus peptonophilus (Prokaryotes > Archaea > Methanobacteriota > Thermococcus)
Derived from the reference map by orthology, which does not show that the pathway is active here.
Only part of this genome's gene assignments is listed here.
Class: Metabolism > Glycan biosynthesis and metabolism

[Reactions]
  di-trans,poly-cis-Undecaprenyl diphosphate => di-trans,poly-cis-Undecaprenyl phosphate. di-trans,poly-cis-Undecaprenyl diphosphate + H2O <=> di-trans,poly-cis-Undecaprenyl phosphate + Orthophosphate (R05627, EC 3.6.1.27). Catalysed by undecaprenyl-diphosphatase: A0127_08995.
